Streptococcus pyogenes NCTC12048
================================

Carbohydrate-active enzymes of this genome, by CAZy family (locus or protein name [GenBank protein]).
Taxonomy ID: 1314
Lineage: cellular organisms; Bacteria; Bacillati; Bacillota; Bacilli; Lactobacillales; Streptococcaceae; Streptococcus
Glycoside Hydrolases (GH) in 23 proteins; GlycosylTransferases (GT) in 15 proteins; Polysaccharide Lyases (PL) in 2 proteins; Carbohydrate Esterases (CE) in 2 proteins; Carbohydrate-Binding Modules (CBM) in 3 proteins

GH1
  NCTC12048_01351 (Bgla_2) [SQF14695.1]
  NCTC12048_00820 (Bgla_1) [SQF14191.1]
  NCTC12048_01574 (LacG) [SQF14909.1]
  NCTC12048_00641 (GmuD) [SQF14015.1]
GH2
  NCTC12048_00649 (LacZ) [SQF14023.1]
GH13
  NCTC12048_01628 (DexB) [SQF14961.1]
  NCTC12048_01723 (DexS) [SQF15052.1]
GH18
  NCTC12048_00398 (EndoS) [SQF13787.1]
GH23
  NCTC12048_00970 [SQF14338.1]
GH25
  NCTC12048_01331 (Amid_2) [SQF14676.1]
GH32
  NCTC12048_00396 (ScrB) [SQF13785.1]
GH38
  NCTC12048_00637 (MngB) [SQF14011.1]
GH73
  NCTC12048_00618 [SQF13992.1]
  NCTC12048_00432 (Amid_1) [SQF13821.1]
  NCTC12048_01168 [SQF14520.1]
  NCTC12048_01167 (Mur1.2) [SQF14519.1]
GH77
  NCTC12048_00843 (MalQ) [SQF14214.1]
GH84
  NCTC12048_00640 (HyL) [SQF14014.1]
GH88
  NCTC12048_01310 (UgL) [SQF14656.1]
GH125
  NCTC12048_00638 [SQF14012.1]
GH170
  NCTC12048_00821 [SQF14192.1]
GHnc
  NCTC12048_01775 (IsaA) [SQF15104.1]
GT2
  NCTC12048_01225 (HyaD) [SQF14574.1]
  NCTC12048_01228 (RgpbC) [SQF14577.1]
  NCTC12048_01406 (YfdH) [SQF14749.1]
  NCTC12048_01222 [SQF14571.1]
  NCTC12048_01783 (HasA) [SQF15112.1]
GT4
  NCTC12048_01229 (RgpaC) [SQF14578.1]
  NCTC12048_01401 [SQF14744.1]
  NCTC12048_01400 (YwaG) [SQF14743.1]
GT28
  NCTC12048_00699 (MurG) [SQF14072.1]
GT35
  NCTC12048_00844 (GlgP) [SQF14215.1]
GT51
  NCTC12048_00527 (Pbp1A) [SQF13913.1]
  NCTC12048_00150 (PbpD) [SQF13549.1]
  NCTC12048_01695 (PonA) [SQF15026.1]
GT81
  NCTC12048_01379 [SQF14723.1]
GT119
  NCTC12048_01325 (FtsW) [SQF14670.1]
PL8
  NCTC12048_01080 (HylA) [SQF14436.1]
PL12
  NCTC12048_01314 [SQF14660.1]
CE4
  NCTC12048_00787 (DeadD) [SQF14158.1]
CE9
  NCTC12048_00493 (NagA) [SQF13880.1]
CBM41+CBM41+CBM48+GH13
  NCTC12048_01627 (PulA) [SQF14960.1]
CBM50
  NCTC12048_01436 [SQF14779.1]